Clusters of the STRING functional association network
Organism: Emergencia timonensis
Each line gives the genes, then the name.

carB, carA, DW099_17890, DW099_17900, purA, DW099_11615, DW099_11995, pyrB, pyrE, pyrF, pyrD, pyrK, pyrC, surE, tilS, DW099_15250, guaA, DW099_14930, DW099_14810, DW099_02555, hpt, purC, DW099_05305, allB, DW099_05400, fhs, DW099_05980, folD, glyA, DW099_07610, purD, DW099_07620, DW099_07625, purN, purM, purF, purC-2, purE, DW099_08640 -> Ribonucleoside monophosphate metabolic process, and Tetrahydrofolate interconversion
DW099_19550, DW099_11020, DW099_12620, DW099_12910, DW099_00315, DW099_03405 -> Bacterial regulatory helix-turn-helix protein, lysR family
DW099_17890, DW099_17900, purA, DW099_11615, surE, tilS, DW099_15250, guaA, DW099_14930, hpt, purC, DW099_05305, fhs, DW099_05980, folD, glyA, DW099_07610, purD, DW099_07620, DW099_07625, purN, purM, purF, purC-2, purE, DW099_08640 -> Purine nucleoside monophosphate biosynthetic process, and Tetrahydrofolate interconversion
DW099_19220, DW099_10415, DW099_17295, DW099_13730, DW099_09150 -> LysR substrate binding domain
DW099_12850, DW099_14235, DW099_00250, DW099_05535, DW099_08890 -> LysR substrate binding domain
purC, DW099_07610, purD, DW099_07620, DW099_07625, purN, purM, purF, purC-2, purE -> De novo IMP biosynthetic process
DW099_11105, DW099_11125, DW099_16720, DW099_15165, DW099_03775 -> PBP superfamily domain, and LysR substrate binding domain
DW099_18640, DW099_18645, DW099_18650, dsdA, DW099_02215, DW099_06110 -> Mixed, incl. Serine/threonine dehydratase, pyridoxal-phosphate-binding site, and Gluconeogenesis
DW099_17845, DW099_13715, DW099_01300, DW099_01305, DW099_01310, DW099_01315, DW099_01325, DW099_01330, DW099_01335, DW099_01340, DW099_01345, DW099_01350, DW099_01970, DW099_01975, GCA_900086585_04178, DW099_09135 -> Mixed, incl. Aldo/keto reductase family, and NADPH-dependent FMN reductase
DW099_01300, DW099_01305, DW099_01310, DW099_01315, DW099_01325, DW099_01330, DW099_01335, DW099_01340, DW099_01345, DW099_01350 -> Mixed, incl. Aldo/keto reductase family, and Flavodoxin
DW099_01325, DW099_01330, DW099_01335, DW099_01340, DW099_01345 -> Aldo/keto reductase family, and Flavodoxin
DW099_07610, purD, purN, purM, purF -> Purine nucleobase biosynthetic process, and PurM-like, C-terminal domain
DW099_17845, DW099_13715, DW099_01970, DW099_01975, GCA_900086585_04178, DW099_09135 -> Mixed, incl. NADPH-dependent FMN reductase, and Domain of unknown function DUF362
DW099_15530, DW099_18000, DW099_18235, nhaC-6, DW099_18245, DW099_18250, DW099_18255, DW099_11115, DW099_11120, DW099_18660, DW099_18665, DW099_18675, DW099_18680, DW099_18685, DW099_18690, DW099_18695, DW099_18700, DW099_18705, DW099_18710, DW099_17130, DW099_13830, DW099_13825, DW099_01210, DW099_01215, DW099_01220, DW099_01225, DW099_01230, DW099_01235, DW099_01775, DW099_03410, DW099_03415, mntP-2, nadK, pepF, murI, DW099_07005, DW099_07010, rarD, DW099_07020, DW099_07025, DW099_09025, DW099_09030, DW099_09035 -> Mixed, incl. Amino acid permease, and Uncharacterized membrane protein YkvI
DW099_15530, DW099_18000, DW099_18235, nhaC-6, DW099_18245, DW099_18250, DW099_18255, DW099_11115, DW099_11120, DW099_17130, DW099_13830, DW099_13825, DW099_01210, DW099_01215, DW099_01220, DW099_01225, DW099_01230, DW099_01235, DW099_01775, DW099_03410, DW099_03415, mntP-2, nadK, pepF, murI, DW099_07005, DW099_07010, rarD, DW099_07020, DW099_07025, DW099_09025, DW099_09030, DW099_09035 -> Mixed, incl. Amino acid permease, and Uncharacterized membrane protein YkvI
DW099_15530, DW099_18000, DW099_17130, DW099_13830, DW099_13825, DW099_01210, DW099_01215, DW099_01220, DW099_01225, DW099_01230, DW099_01235, DW099_01775, mntP-2, nadK, pepF, murI, DW099_07005, DW099_07010, rarD, DW099_07020, DW099_07025, DW099_09025, DW099_09030, DW099_09035 -> Mixed, incl. Amino acid permease, and Uncharacterized membrane protein YkvI
DW099_15530, DW099_18000, DW099_13830, DW099_13825, DW099_01210, DW099_01215, DW099_01220, DW099_01225, DW099_01230, DW099_01235, DW099_01775 -> Mixed, incl. Amino acid permease, and Amidohydrolase
DW099_01210, DW099_01215, DW099_01220, DW099_01225, DW099_01230, DW099_01235 -> Mixed, incl. Amidohydrolase, and Histidinol-phosphate transaminase activity
DW099_17130, mntP-2, nadK, pepF, murI, DW099_07005, DW099_07010, rarD, DW099_07020, DW099_07025 -> Mixed, incl. Uncharacterized membrane protein YkvI, and Manganese ion transport
nadK, pepF, murI, DW099_07005, DW099_07010 -> Mixed, incl. Asp/Glu racemase, active site 2, and NADP metabolic process
DW099_18235, nhaC-6, DW099_18245, DW099_18250, DW099_18255 -> Mixed, incl. Aldolase/RraA, and Carbon-nitrogen hydrolase
DW099_18660, DW099_18665, DW099_18675, DW099_18680, DW099_18685, DW099_18690, DW099_18695, DW099_18700, DW099_18705, DW099_18710 -> Mixed, incl. Ribbon-helix-helix, and Protein of unknown function DUF3788
DW099_18690, DW099_18695, DW099_18700, DW099_18705, DW099_18710 -> Mixed, incl. Ribbon-helix-helix, and Protein of unknown function DUF3788
DW099_06495, DW099_06500, DW099_06505, DW099_06510, DW099_06515, DW099_06520, DW099_06525, DW099_06530, DW099_06535, DW099_06540, GCA_900086585_03636, DW099_06545, DW099_06550, DW099_06555, DW099_06560 -> Mixed, incl. Aminobenzoyl-glutamate utilization protein B, and Tetracycline resistance protein TetA/multidrug resistance protein MdtG
DW099_06520, DW099_06525, DW099_06530, DW099_06535, DW099_06540, GCA_900086585_03636 -> Mixed, incl. UDP-N-acetylglucosamine metabolic process, and L-threonine ammonia-lyase activity
DW099_06495, DW099_06500, DW099_06505, DW099_06510, DW099_06515 -> Mixed, incl. ABC transporter, lipoprotein release, LolD-like, and Response to antibiotic
DW099_17970, DW099_18290, DW099_11085, DW099_11375, DW099_12080, DW099_18635, DW099_18670, DW099_17345, DW099_17330, DW099_17325, DW099_17320, DW099_17105, DW099_16995, DW099_16885, DW099_16865, DW099_16735, DW099_16730, DW099_16725, DW099_16715, DW099_16710, DW099_15160, DW099_15155, DW099_15150, GCA_900086585_01574, GCA_900086585_01575, GCA_900086585_01576, DW099_13215, DW099_13210, DW099_13105, DW099_00400, DW099_00405, DW099_00410, DW099_00415, DW099_00460, DW099_01240, DW099_01245, DW099_02590, DW099_02850, DW099_04495, DW099_04505, DW099_04510, DW099_04515, DW099_05655, DW099_19640, DW099_19645, DW099_19650, DW099_19655, DW099_19660, DW099_06310, DW099_06740 -> Mixed, incl. GntR, C-terminal, and TRAP transporter solute receptor DctP
DW099_17970, DW099_18290, DW099_11085, DW099_11375, DW099_12080, DW099_18635, DW099_18670, DW099_17345, DW099_17330, DW099_17325, DW099_17320, DW099_17105, DW099_16995, DW099_16885, DW099_16865, DW099_13215, DW099_13210, DW099_13105, DW099_00400, DW099_00405, DW099_00410, DW099_00415, DW099_00460, DW099_01240, DW099_01245, DW099_02590, DW099_02850, DW099_04505, DW099_04510, DW099_04515, DW099_05655, DW099_06310, DW099_06740 -> GntR, C-terminal, and TRAP transporter solute receptor DctP
DW099_17970, DW099_18290, DW099_11085, DW099_11375, DW099_12080, DW099_18670, DW099_17345, DW099_17105, DW099_16995, DW099_16885, DW099_16865, DW099_13105, DW099_01240, DW099_01245, DW099_02590, DW099_02850, DW099_05655, DW099_06310, DW099_06740 -> GntR, C-terminal
DW099_17970, DW099_18290, DW099_11085, DW099_18670, DW099_17345, DW099_16995, DW099_16865, DW099_13105, DW099_01240, DW099_01245, DW099_02590, DW099_02850, DW099_05655, DW099_06740 -> GntR, C-terminal
DW099_18290, DW099_18670, DW099_17345, DW099_16995, DW099_01240 -> GntR, C-terminal
DW099_17970, DW099_11085, DW099_16865, DW099_13105, DW099_05655, DW099_06740 -> GntR, C-terminal
DW099_18635, DW099_17330, DW099_17325, DW099_17320, DW099_00400, DW099_00405, DW099_00410, DW099_00415, DW099_00460, DW099_04505, DW099_04510, DW099_04515 -> TRAP transporter solute receptor DctP, and TRAP transporter large membrane protein DctM
DW099_17330, DW099_17325, DW099_17320, DW099_00415, DW099_04505, DW099_04510, DW099_04515 -> TRAP transporter solute receptor DctP, and C4-dicarboxylate transport
DW099_16735, DW099_16730, DW099_16725, DW099_16715, DW099_16710, DW099_15160, DW099_15155, DW099_15150, GCA_900086585_01574, GCA_900086585_01575, GCA_900086585_01576, DW099_04495, DW099_19640, DW099_19645, DW099_19650, DW099_19655, DW099_19660 -> Mixed, incl. Pentose and glucuronate interconversions, and HpcH/HpaI aldolase/citrate lyase family
DW099_16735, DW099_16730, DW099_16725, DW099_16715, DW099_16710, DW099_04495, DW099_19640, DW099_19645, DW099_19650, DW099_19655, DW099_19660 -> Mixed, incl. UxaA/GarD, SAF domain, and Geraniol degradation
DW099_16735, DW099_16730, DW099_16725, DW099_16715, DW099_16710, DW099_04495 -> Mixed, incl. Geraniol degradation, and UxaA/GarD, SAF domain
DW099_19640, DW099_19645, DW099_19650, DW099_19655, DW099_19660 -> Mixed, incl. UxaA/GarD, SAF domain, and Uronic acid metabolic process
DW099_15160, DW099_15155, DW099_15150, GCA_900086585_01574, GCA_900086585_01575, GCA_900086585_01576 -> Mixed, incl. HpcH/HpaI aldolase/citrate lyase family, and One carbon pool by folate
DW099_17890, DW099_17900, purA, DW099_11615, surE, tilS, DW099_15250, guaA, DW099_14930, hpt, DW099_05305 -> Mixed, incl. GMP biosynthetic process, and De novo AMP biosynthetic process
